Organism: Miscanthus sinensis
Source: MapMan bin assignment (PLAZA 5.0)

Genes assigned to this bin (2):
- Misin16G134900
- Misin17G135200

MapMan bin: RNA processing > organelle machinery > pre-mRNA splicing > plastidial RNA splicing > group-II intron splicing > splicing factor (mTERF4)
Identifier: 16.11.4.1.1.6
Parent bin: RNA processing > organelle machinery > pre-mRNA splicing > plastidial RNA splicing > group-II intron splicing
